# A6JA30
Organism: Rattus norvegicus (translated from human by orthology)
Identifier: A6JA30

Regulation collected from pathway and interaction resources:
- Ptpn6 acts on A6JA30 [BioGRID, DEPOD, HINT, HPRD, HPRD-phos, InnateDB, KEGG, NetPath, SPIKE, Wang; PMID 11356834, 8627166, 10228003, 9890995, 15588985, 7618087, 11551923, 17145710]
- Lyn (Tyrosine-protein kinase Lyn) activates (majority of sources) or inhibits A6JA30 [HINT, HPRD, InnateDB, PhosphoPoint, Reactome, SIGNOR, SPIKE, Wang; PMID 10748054, 8647200, 10228003, 32323266, 9586639, 17145710]
- Ptprc (Receptor-type tyrosine-protein phosphatase C) acts on A6JA30 [Baccin2019, CellChatDB, CellPhoneDB, HINT, HPRD, ICELLNET, KEGG, Wang, connectomeDB2020; PMID 12115612, 10648410, 15240561, 16408005, 7537381]
- A6J6S3 acts on A6JA30 [HINT, HPRD, InnateDB, IntAct, NetPath, PhosphoPoint, SPIKE, Wang; PMID 8627166, 8647200, 12393534, 17145710]
- Hp acts on A6JA30 [CellTalkDB, HPRD; PMID 9127741, 11967116]
- St6gal1 (Beta-galactoside alpha-2,6-sialyltransferase 1) inhibits A6JA30 [CellTalkDB, Cellinker, HPRD, LRdb, SIGNOR, Wang, connectomeDB2020; PMID 1717156, 8702538]
- Foxp1 (Forkhead box protein P1) represses transcription of A6JA30 [GOA; PMID 30111844]
- Spi1 induces transcription of A6JA30 [ENCODE-distal, HOCOMOCO, RegNetwork, TRED, TRRUST, DoRothEA confidence A; PMID 15892171]
- Binding partners, no direction known: A6I5C4 [HPRD, SPIKE; PMID 8647200, 17145710]; A6JA30 [HINT, InnateDB, NetPath; PMID 16408005, 28970495, 10373493, 10748054, 15133509, 8627166]; Ap2m1 [HPRD, SPIKE; PMID 12646615, 16713569]; Atp2b4 [HPRD, NetPath, SPIKE, Wang; PMID 15133509]; Cd19 [HINT, HPRD, InnateDB; PMID 16408005, 9120258]; Inpp5d [HPRD, NetPath, SPIKE, Wang; PMID 10748054, 10373493]; Lcp2 [HPRD, NetPath, SPIKE, Wang; PMID 15668918]; Plcg1 [HPRD, InnateDB, NetPath, SPIKE, Wang; PMID 8627166, 17145710]